Organism: Lacticaseibacillus brantae DSM 23927. Proteins placed by automatic annotation (unreviewed entries).

Sub-pathway: D-glyceraldehyde 3-phosphate and glycerone phosphate from D-glucose
Step 2 of 4: glucose-6-phosphate isomerase (EC 5.3.1.9). Genes: pgi (FC34_GL000702, A0A0R2B1P9)
  alpha-D-glucose 6-phosphate = beta-D-fructose 6-phosphate [RHEA:11816]
Step 3 of 4: 6-phosphofructokinase (EC 2.7.1.11). Genes: pfkA (FC34_GL000295, A0A0R2B0I6)
  beta-D-fructose 6-phosphate + ATP = beta-D-fructose 1,6-bisphosphate + ADP + H(+) [RHEA:16109]

Sub-pathway: D-glyceraldehyde 3-phosphate from glycerone phosphate
Step 1 of 1: triose-phosphate isomerase (EC 5.3.1.1). Genes: tpiA (FC34_GL000079, A0A0R2B7R5)
  D-glyceraldehyde 3-phosphate = dihydroxyacetone phosphate [RHEA:18585]

Sub-pathway: pyruvate from D-glyceraldehyde 3-phosphate
Step 2 of 5: phosphoglycerate kinase (EC 2.7.2.3). Genes: pgk (FC34_GL000078, A0A0R2AYG2)
  (2R)-3-phosphoglycerate + ATP = (2R)-3-phospho-glyceroyl phosphate + ADP [RHEA:14801]
Step 3 of 5: phosphoglycerate mutase (2,3-diphosphoglycerate-dependent) (EC 5.4.2.11); phosphoglycerate mutase (2,3-diphosphoglycerate-independent) (EC 5.4.2.12). Genes: gpmA (FC34_GL001575, A0A0R2AXH1), gpmA (FC34_GL001052, A0A0R2AZ69)
  (2R)-2-phosphoglycerate = (2R)-3-phosphoglycerate [RHEA:15901]
Step 4 of 5: phosphopyruvate hydratase (EC 4.2.1.11). Genes: eno (FC34_GL000080, A0A0R2AZT4)
  (2R)-2-phosphoglycerate = phosphoenolpyruvate + H2O [RHEA:10164]
Step 5 of 5: pyruvate kinase (EC 2.7.1.40). Genes: FC34_GL000296 (A0A0R2B804)
  pyruvate + ATP = phosphoenolpyruvate + ADP + H(+) [RHEA:18157]

Pathway: glycolysis (carbohydrate degradation) in Lacticaseibacillus brantae DSM 23927.
